Coenzyme A biosynthesis in Evansella caseinilytica

Class: Cofactor biosynthesis. Proteins placed by automatic annotation (unreviewed entries).

Sub-pathway: CoA from (R)-pantothenate
Step 1 of 5: pantothenate kinase (EC 2.7.1.33). Genes: coaX (SAMN05421736_12712, A0A1H3UVC0), coaA (SAMN05421736_1336, A0A1H3V0U1)
  (R)-pantothenate + ATP = (R)-4'-phosphopantothenate + ADP + H(+) [RHEA:16373]
Step 3 of 5: phosphopantothenoylcysteine decarboxylase (EC 4.1.1.36); phosphopantothenate--cysteine ligase (CTP) (EC 6.3.2.5). Genes: coaBC (SAMN05421736_103187, A0A1H3MEH8)
  N-[(R)-4-phosphopantothenoyl]-L-cysteine + H(+) = (R)-4'-phosphopantetheine + CO2 [RHEA:16793]
  (R)-4'-phosphopantothenate + L-cysteine + CTP = N-[(R)-4-phosphopantothenoyl]-L-cysteine + CMP + diphosphate + H(+) [RHEA:19397]
Step 4 of 5: pantetheine-phosphate adenylyltransferase (EC 2.7.7.3). Genes: coaD (SAMN05421736_103250, A0A1H3MJ77)
  (R)-4'-phosphopantetheine + ATP + H(+) = 3'-dephospho-CoA + diphosphate [RHEA:19801]
Step 5 of 5: dephospho-CoA kinase (EC 2.7.1.24). Genes: coaE (SAMN05421736_11691, A0A1H3TVJ0)
  3'-dephospho-CoA + ATP = ADP + CoA + H(+) [RHEA:18245]
